Coenzyme metabolism > tetrahydrofolate metabolism > dihydrofolate reductase
Marchantia polymorpha, MapMan bin assignment (MapMan store resource 538)

Identifier: 7.5.5
Parent bin: Coenzyme metabolism > tetrahydrofolate metabolism

Genes assigned to this bin (1):
- mapoly0082s0036
